A KEGG organism pathway
Organism: Luteimonas yindakuii (Prokaryotes > Bacteria > other Gammaproteobacteria > Luteimonas)
Projected from a reference pathway through KEGG orthologs, so not all of it need apply to this organism.

## Reaction sequence 1 (genes listed for only part of it)
1) Tetrahydrofolate <=> 5,10-Methylenetetrahydrofolate. 5,10-Methylenetetrahydrofolate + Glycine + H2O <=> Tetrahydrofolate + L-Serine (R00945, EC 2.1.2.1). Catalysed by glycine hydroxymethyltransferase: E5843_12665.
2) 5,10-Methylenetetrahydrofolate <=> 5,10-Methenyltetrahydrofolate. 5,10-Methylenetetrahydrofolate + NADP+ <=> 5,10-Methenyltetrahydrofolate + NADPH (R01220, EC 1.5.1.5). Catalysed by methylenetetrahydrofolate dehydrogenase (NADP+) / methenyltetrahydrofolate cyclohydrolase: folD (E5843_07490).
3) 5,10-Methenyltetrahydrofolate <=> 10-Formyltetrahydrofolate. 5,10-Methenyltetrahydrofolate + H2O <=> 10-Formyltetrahydrofolate + H+ (R01655, EC 3.5.4.9). Catalysed by methylenetetrahydrofolate dehydrogenase (NADP+) / methenyltetrahydrofolate cyclohydrolase: folD.
4) 10-Formyltetrahydrofolate <=> Tetrahydrofolate. Reaction R00943. No gene is listed for this step.

## Further reactions
- 5-Methyltetrahydrofolate <=> Tetrahydrofolate. 5-Methyltetrahydrofolate + L-Homocysteine <=> Tetrahydrofolate + L-Methionine (R00946, EC 2.1.1.13). Catalysed by 5-methyltetrahydrofolate--homocysteine methyltransferase: E5843_14510, metH (E5843_08320).
- Tetrahydrofolate <=> 5,10-Methylenetetrahydrofolate. [Protein]-S8-aminomethyldihydrolipoyllysine + Tetrahydrofolate <=> Dihydrolipoylprotein + 5,10-Methylenetetrahydrofolate + Ammonia (R04125, EC 2.1.2.10). Catalysed by glycine cleavage system T protein (aminomethyltransferase): gcvT (E5843_03775).
- 5,10-Methylenetetrahydrofolate <=> Dihydrofolate. dUMP + 5,10-Methylenetetrahydrofolate <=> Dihydrofolate + dTMP (R02101, EC 2.1.1.45). Catalysed by thymidylate synthase: E5843_11855.
- Dihydrofolate <=> Tetrahydrofolate. Tetrahydrofolate + NAD+ <=> Dihydrofolate + NADH + H+ (R00936, EC 1.5.1.3). Catalysed by dihydrofolate reductase: E5843_11850.
- Dihydrofolate <=> Tetrahydrofolate. Tetrahydrofolate + NADP+ <=> Dihydrofolate + NADPH + H+ (R00939, EC 1.5.1.3). Catalysed by dihydrofolate reductase: E5843_11850.
- 5,10-Methylenetetrahydrofolate => 5-Methyltetrahydrofolate. 5-Methyltetrahydrofolate + NAD+ <=> 5,10-Methylenetetrahydrofolate + NADH + H+ (R07168, EC 1.5.1.54). Catalysed by methylenetetrahydrofolate reductase (NADH): metF (E5843_03655).
- 5,10-Methenyltetrahydrofolate => Folinic acid. Folinic acid <=> 5,10-Methenyltetrahydrofolate + H2O (R02300, EC 2.1.2.10). Catalysed by glycine cleavage system T protein (aminomethyltransferase): gcvT.
- Folinic acid => 5,10-Methenyltetrahydrofolate. ATP + Folinic acid + H+ <=> ADP + Orthophosphate + 5,10-Methenyltetrahydrofolate (R02301, EC 6.3.3.2). Catalysed by 5-formyltetrahydrofolate cyclo-ligase: E5843_03925.
- 5,10-Methenyltetrahydrofolate => Tetrahydrofolate. 5'-Phosphoribosylglycinamide + 5,10-Methenyltetrahydrofolate + H2O <=> 5'-Phosphoribosyl-N-formylglycinamide + Tetrahydrofolate (R04326, EC 2.1.2.2). Catalysed by phosphoribosylglycinamide formyltransferase 1: E5843_04640.
- 10-Formyltetrahydrofolate => Tetrahydrofolate. L-Methionyl-tRNA + 10-Formyltetrahydrofolate <=> Tetrahydrofolate + N-Formylmethionyl-tRNA (R03940, EC 2.1.2.9). Catalysed by methionyl-tRNA formyltransferase: E5843_01770.
- 10-Formyltetrahydrofolate <=> Tetrahydrofolate. 10-Formyltetrahydrofolate + 5'-Phosphoribosylglycinamide <=> Tetrahydrofolate + 5'-Phosphoribosyl-N-formylglycinamide (R04325, EC 2.1.2.2). Catalysed by phosphoribosylglycinamide formyltransferase 1: E5843_04640.
- 10-Formyltetrahydrofolate <=> Tetrahydrofolate. 10-Formyltetrahydrofolate + 1-(5'-Phosphoribosyl)-5-amino-4-imidazolecarboxamide <=> Tetrahydrofolate + 1-(5'-Phosphoribosyl)-5-formamido-4-imidazolecarboxamide (R04560, EC 2.1.2.3). Catalysed by phosphoribosylaminoimidazolecarboxamide formyltransferase / IMP cyclohydrolase: purH (E5843_02600).
- Folate => Tetrahydrofolate. Tetrahydrofolate + 2 NAD+ <=> Folate + 2 NADH + 2 H+ (R00937, EC 1.5.1.3). Catalysed by dihydrofolate reductase: E5843_11850.
- Folate => Tetrahydrofolate. Tetrahydrofolate + 2 NADP+ <=> Folate + 2 NADPH + 2 H+ (R00940, EC 1.5.1.3). Catalysed by dihydrofolate reductase: E5843_11850.
- Folate <=> Dihydrofolate. Dihydrofolate + NAD+ <=> Folate + NADH + H+ (R02235, EC 1.5.1.3). Catalysed by dihydrofolate reductase: E5843_11850.
- Folate <=> Dihydrofolate. Dihydrofolate + NADP+ <=> Folate + NADPH + H+ (R02236, EC 1.5.1.3). Catalysed by dihydrofolate reductase: E5843_11850.

This pathway is One carbon pool by folate - Luteimonas yindakuii.
KEGG pathway lus00670
Class: Metabolism > Metabolism of cofactors and vitamins

## Modules complete in this genome
- Tetrahydrofolate biosynthesis, GTP => THF (M00126)
- Cysteine biosynthesis, homocysteine + serine => cysteine (M00338)
- Glycine cleavage system (M00621)
